A KEGG organism pathway
Organism: Candidatus Phytoplasma fraxini (Prokaryotes > Bacteria > Mycoplasmatota > Phytoplasma)
Projected from a reference pathway through KEGG orthologs, so not all of it need apply to this organism.
Only part of this genome's gene assignments is listed here.

Genes:
  dnaB (AshY1_01630): replicative DNA helicase [K02314; EC 5.6.2.3]

The pathway described above: Homologous recombination - Candidatus Phytoplasma fraxini
KEGG pathway pfra03440
Class: Genetic Information Processing > Replication and repair
